One subsystem of EMBL GEMs Frankia discariae BCU110501, a genome-scale metabolic model of Frankia discariae BCU110501: 11 reactions and 9 genes.
The model file names no subsystems; reactions are grouped by the subsystem or pathway that their identifiers have in BiGG, VMH, KEGG or MetaCyc, so a group may be only a fragment of its pathway.

reaction | equation | compartment | EC | gene rule | PMID
Acyl Carrier Protein Synthase | CoA + H2O -> 2 H+ + Pantetheine 4'-phosphate + Adenosine 3',5'-bisphosphate | cytosol | 3.6.1.- | WP_018506289.1 | -
Futalosine synthase | Chorismate + H+ + IMP + Phosphoenolpyruvate -> CO2 + 2 Phosphate + Pyruvate + Futalosine | cytosol | - | WP_035753074.1 | -
Futalosine hydrolase | H2O + Futalosine -> Hypoxanthine + De-hypoxanthine futalosine | cytosol | 3.2.2.26 | - | -
Dehypoxanthinylfutalosine cyclase | 2 S-Adenosyl-L-methionine + 2 Flavodoxin reduced + De-hypoxanthine futalosine -> 2 5'-Deoxyadenosine + 2 Flavodoxin semi oxidized + 2 L-Methionine + Cyclic de-hypoxanthine futalosine | cytosol | - | WP_018505180.1 or WP_018505195.1 | -
1,4-dihydroxy-6-naphthoate synthase | Cyclic de-hypoxanthine futalosine -> 1,4-Dihydroxy-2-naphthoate + D-Glyceraldehyde | cytosol | - | WP_018502406.1 | -
Hydroxymethylpyrimidine kinase (CTP) | 4-Amino-5-hydroxymethyl-2-methylpyrimidine + CTP -> 4-Amino-2-methyl-5-phosphomethylpyrimidine + CDP + H+ | cytosol | - | WP_084647240.1 | -
Hydroxymethylpyrimidine kinase (UTP) | 4-Amino-5-hydroxymethyl-2-methylpyrimidine + UTP -> 4-Amino-2-methyl-5-phosphomethylpyrimidine + H+ + UDP | cytosol | - | WP_084647240.1 | -
Hydroxymethylpyrimidine kinase (GTP) | 4-Amino-5-hydroxymethyl-2-methylpyrimidine + GTP -> 4-Amino-2-methyl-5-phosphomethylpyrimidine + GDP + H+ | cytosol | - | WP_084647240.1 | -
2C-methyl-D-erythritol 2,4 cyclodiphosphate dehydratase | 2-C-methyl-D-erythritol 2,4-cyclodiphosphate + H+ + Ferredoxin (reduced form 4:2) -> 1-hydroxy-2-methyl-2-(E)-butenyl 4-diphosphate + H2O + Ferredoxin (oxidized form 4:2) | cytosol | - | WP_026240114.1 | -
5,10-methylenetetrahydrofolate reductase (FADH2) | FADH2 + H+ + 5,10-Methylenetetrahydrofolate -> 5-Methyltetrahydrofolate + FAD | cytosol | 1.7.99.5 | WP_018501157.1 | -
Phosphopantothenate-cysteine ligase | D-4'-Phosphopantothenate + CTP + L-Cysteine -> N-((R)-4-Phosphopantothenoyl)-L-cysteine + CDP + H+ + Phosphate | cytosol | 6.3.2.5 | WP_020572543.1 | -

Subsystem: Vitamins and Cofactor Biosynthesis